Organism: Malus domestica
Source: MapMan bin assignment (PLAZA 5.0)

Genes assigned to this bin (5):
MD09G1019100, MD17G1019700, MD17G1159300, MD17G1160200, MD17G1182200

MapMan bin: Cellular respiration > tricarboxylic acid cycle > succinate dehydrogenase complex > components > iron-sulphur component SDH2
Identifier: 2.3.6.1.2
Parent bin: Cellular respiration > tricarboxylic acid cycle > succinate dehydrogenase complex > components
